Tetrahydrofolate biosynthesis in Panacibacter ginsenosidivorans

Class: Cofactor biosynthesis. Proteins placed by automatic annotation (unreviewed entries).

Sub-pathway: 5,6,7,8-tetrahydrofolate from 7,8-dihydrofolate
Step 1 of 1: dihydrofolate reductase (EC 1.5.1.3). Genes: FRZ67_08440 (A0A5B8V7L1)
  (6S)-5,6,7,8-tetrahydrofolate + NADP(+) = 7,8-dihydrofolate + NADPH + H(+) [RHEA:15009]

Not placed at a step:
Other members. Genes: folK (FRZ67_03520, A0A5B8V6C1)
